Exchange/demand reaction in Bacteroides uniformis ERR2230139
Subsystem of AGORA2 Bacteroides uniformis ERR2230139, a genome-scale metabolic model of Bacteroides uniformis ERR2230139, version 2.01. It holds 145 reactions and 106 genes.

- ATP + H2O → ADP + H+ + phosphate in the cytosol. Demand for ATP, Cytosolic, no gene assigned.
- → DNA replication in the cytosol. DNA replication, encoded by unknown gene and (ERR2230139.contigs.RAST.CDS.1179 or ERR2230139.contigs.RAST.CDS.2047 or ERR2230139.contigs.RAST.CDS.1177) and unknown genes and (ERR2230139.contigs.RAST.CDS.3384 or ERR2230139.contigs.RAST.CDS.3653 or ERR2230139.contigs.RAST.CDS.3209 or ERR2230139.contigs.RAST.CDS.801 or ERR2230139.contigs.RAST.CDS.2772 or ERR2230139.contigs.RAST.CDS.3336 or ERR2230139.contigs.RAST.CDS.3091 or ERR2230139.contigs.RAST.CDS.1988) and ERR2230139.contigs.RAST.CDS.1795 and (ERR2230139.contigs.RAST.CDS.1292 or ERR2230139.contigs.RAST.CDS.2975) and ERR2230139.contigs.RAST.CDS.2694 and unknown genes and ERR2230139.contigs.RAST.CDS.786 and ERR2230139.contigs.RAST.CDS.340 and ERR2230139.contigs.RAST.CDS.1806 and ERR2230139.contigs.RAST.CDS.4028 and ERR2230139.contigs.RAST.CDS.3971 and ERR2230139.contigs.RAST.CDS.2150 and ERR2230139.contigs.RAST.CDS.3756 and ERR2230139.contigs.RAST.CDS.3675 and ERR2230139.contigs.RAST.CDS.4235 and ERR2230139.contigs.RAST.CDS.1801 and ERR2230139.contigs.RAST.CDS.3875 and unknown gene.
- → Protein biosynthesis in the cytosol. Protein biosynthesis, encoded by unknown gene and ERR2230139.contigs.RAST.CDS.278 and ERR2230139.contigs.RAST.CDS.383 and ERR2230139.contigs.RAST.CDS.354 and ERR2230139.contigs.RAST.CDS.381 and ERR2230139.contigs.RAST.CDS.3254 and ERR2230139.contigs.RAST.CDS.1922 and ERR2230139.contigs.RAST.CDS.376 and ERR2230139.contigs.RAST.CDS.399 and ERR2230139.contigs.RAST.CDS.3873 and ERR2230139.contigs.RAST.CDS.386 and ERR2230139.contigs.RAST.CDS.2818 and ERR2230139.contigs.RAST.CDS.374 and ERR2230139.contigs.RAST.CDS.3487 and ERR2230139.contigs.RAST.CDS.1318 and ERR2230139.contigs.RAST.CDS.377 and ERR2230139.contigs.RAST.CDS.3597 and ERR2230139.contigs.RAST.CDS.395 and ERR2230139.contigs.RAST.CDS.1776 and ERR2230139.contigs.RAST.CDS.1890 and ERR2230139.contigs.RAST.CDS.379 and ERR2230139.contigs.RAST.CDS.4175 and ERR2230139.contigs.RAST.CDS.3697 and ERR2230139.contigs.RAST.CDS.1823 and ERR2230139.contigs.RAST.CDS.372 and ERR2230139.contigs.RAST.CDS.724 and ERR2230139.contigs.RAST.CDS.373 and ERR2230139.contigs.RAST.CDS.2645 and ERR2230139.contigs.RAST.CDS.368 and ERR2230139.contigs.RAST.CDS.2472 and ERR2230139.contigs.RAST.CDS.375 and unknown gene and ERR2230139.contigs.RAST.CDS.350 and ERR2230139.contigs.RAST.CDS.225 and ERR2230139.contigs.RAST.CDS.388 and ERR2230139.contigs.RAST.CDS.769 and ERR2230139.contigs.RAST.CDS.2819 and ERR2230139.contigs.RAST.CDS.1824 and unknown gene and ERR2230139.contigs.RAST.CDS.380 and ERR2230139.contigs.RAST.CDS.910 and ERR2230139.contigs.RAST.CDS.3807 and ERR2230139.contigs.RAST.CDS.2820 and ERR2230139.contigs.RAST.CDS.371 and ERR2230139.contigs.RAST.CDS.1919 and ERR2230139.contigs.RAST.CDS.385 and ERR2230139.contigs.RAST.CDS.370 and ERR2230139.contigs.RAST.CDS.1713 and ERR2230139.contigs.RAST.CDS.3972 and ERR2230139.contigs.RAST.CDS.1431 and ERR2230139.contigs.RAST.CDS.397 and ERR2230139.contigs.RAST.CDS.378 and ERR2230139.contigs.RAST.CDS.4113 and ERR2230139.contigs.RAST.CDS.771 and ERR2230139.contigs.RAST.CDS.1911 and ERR2230139.contigs.RAST.CDS.387 and ERR2230139.contigs.RAST.CDS.2474 and ERR2230139.contigs.RAST.CDS.384 and ERR2230139.contigs.RAST.CDS.1921 and ERR2230139.contigs.RAST.CDS.770 and ERR2230139.contigs.RAST.CDS.3836 and ERR2230139.contigs.RAST.CDS.394 and ERR2230139.contigs.RAST.CDS.361 and ERR2230139.contigs.RAST.CDS.1923 and unknown gene and ERR2230139.contigs.RAST.CDS.2356 and ERR2230139.contigs.RAST.CDS.389 and ERR2230139.contigs.RAST.CDS.1592 and ERR2230139.contigs.RAST.CDS.382 and ERR2230139.contigs.RAST.CDS.2475 and unknown gene and ERR2230139.contigs.RAST.CDS.390 and ERR2230139.contigs.RAST.CDS.396 and ERR2230139.contigs.RAST.CDS.362 and ERR2230139.contigs.RAST.CDS.367 and unknown gene and ERR2230139.contigs.RAST.CDS.363.
- → RNA transcription in the cytosol. RNA transcription, encoded by ERR2230139.contigs.RAST.CDS.523 and unknown gene and ERR2230139.contigs.RAST.CDS.365 and unknown gene and ERR2230139.contigs.RAST.CDS.398 and ERR2230139.contigs.RAST.CDS.2361 and ERR2230139.contigs.RAST.CDS.1800 and ERR2230139.contigs.RAST.CDS.3424 and ERR2230139.contigs.RAST.CDS.2422 and ERR2230139.contigs.RAST.CDS.3694 and unknown genes and ERR2230139.contigs.RAST.CDS.364.
Boundary reactions, cytosol, leaves the system: 4-Hydroxy-benzyl alcohol; 5-deoxyribose.
Boundary reactions, cytosol, both ways: 4,5-dihydroxy-2,3-pentanedione; Produced biomass.
Boundary reactions, extracellular space, both ways: 1,2-Diacyl-sn-glycerol (dioctadecanoyl, n-C18:0); meso-2,6-Diaminoheptanedioate; 4-Aminobutanoate; Tyr-194 of apo-glycogenin protein (primer for glycogen synthesis); Acetate; N-acetyl-D-galactosamine; N-acetyl-D-glucosamine; Adenosine; Adenosylcobalamin; L-alanyl-L-aspartate; L-alanyl-L-glutamine; L-alanyl-L-glutamate; L-alanylglycine; L-alanyl-L-histidine; L-alanyl-L-leucine; L-alanyl-L-threonine; Amylopectin, 900 repeat units; L-arabinose; Larch arabinogalactan; Arabinotriose; L-arginine; Arsenobetaine; calcium(2+); Cob(I)alamin; Cob(II)alamin; Cadmium; cellobiose; L-cysteinylglycine; Chloride; Carbon dioxide; Co2+; chromate; Cu2+; Cytidine; 2-deoxyadenosine; Deoxycytidine; Dextran 40, 1,6-alpha-D-Glucan; Deoxyguanosine; Deoxyinosine; Deoxyuridine; Fe2+; Fe3+; Formate; D-Fructose; L-fucose; Fumarate; D-Galactose; Carob galactomannan; galactitol; D-Galacturonate; D-Glucosamine; glycolaldehyde; D-glucose; Konjac glucomannan; D-glucuronate; Glycyl-L-asparagine; Glycyl-L-aspartate; glycine betaine; Gly-Cys; Glycyl-L-glutamine; Glycyl-L-glutamate; glycogen, structure 2 (glycogenin-1,6-{7[1,4-Glc], 4[1,4-Glc]}); glycogen, structure 4 (glycogenin-1,6-{2[1,4-Glc], [1,4-Glc]}); glycogen, structure 5 (glycogenin-2[1,4-Glc]); Glycylleucine; Glycyl-L-methionine; Glycylphenylalanine; Glycylproline; Glycyl-L-tyrosine; Guanosine; proton; Hydrogen; Water; Hg2+; L-isoleucine; Indole; Inosine; Chicory inulin; Isobutyrate, 2-Methylpropanoate; Isocaproate; Isovalerate, 3-Methylbutanoate; potassium; Kestose (2 fru, 1 glc inulin-type fructo-oligosaccharide); Kestopentaose (4 fru, 1 glc inulin-type fructo-oligosaccharide); Kestotetraose (3 fru, 1 glc inulin-type fructo-oligosaccharide); D-lactate; Lactose; L-leucine; Lichenin from Icelandic moss; Laminaribiose; laminarin (n=30 repeat units, beta -1,3 glc); L-lysine; Maltose; maltotriose; D-Mannose; mannotriose (beta-1,4); Melibiose; methanol; L-methionyl-L-alanine; magnesium; Mn2+; Menaquinone 7; Sodium; Ammonium; O2; phenylacetate; Lead; Pectic galactan (potato), gal: arab-L: rmn: galur = 78: 9: 4: 9 (www.megazyme.com). Assumed to consist of 100 sugars per macromo... <Preview truncated at 128 characters>; L-phenylalanine; Protoheme; hydrogenphosphate; Propionate; Diphosphate; D-Psicose; Putrescine; pullulan (n=1200 repeat units, alpha-1,4 and alph-1,6 bounds); Raffinose; D-ribose; L-Rhamnose; L-serine; Siroheme; sulfate; Spermidine; Stachyose; Succinate; Sucrose; L-threonine; Thymidine; L-tryptophan; tetradecanoate (n-C14:0); L-tyrosine; Uridine; L-valine; aldehydo-D-xylose; Oat spelt xylan; Xyloglucan; Zinc.

Genes: ERR2230139.contigs.RAST.CDS.1179, ERR2230139.contigs.RAST.CDS.2047, ERR2230139.contigs.RAST.CDS.1177, ERR2230139.contigs.RAST.CDS.3384, ERR2230139.contigs.RAST.CDS.3653, ERR2230139.contigs.RAST.CDS.3209, ERR2230139.contigs.RAST.CDS.801, ERR2230139.contigs.RAST.CDS.2772, ERR2230139.contigs.RAST.CDS.3336, ERR2230139.contigs.RAST.CDS.3091, ERR2230139.contigs.RAST.CDS.1988, ERR2230139.contigs.RAST.CDS.1795, ERR2230139.contigs.RAST.CDS.1292, ERR2230139.contigs.RAST.CDS.2975, ERR2230139.contigs.RAST.CDS.2694, ERR2230139.contigs.RAST.CDS.786, ERR2230139.contigs.RAST.CDS.340, ERR2230139.contigs.RAST.CDS.1806, ERR2230139.contigs.RAST.CDS.4028, ERR2230139.contigs.RAST.CDS.3971, ERR2230139.contigs.RAST.CDS.2150, ERR2230139.contigs.RAST.CDS.3756, ERR2230139.contigs.RAST.CDS.3675, ERR2230139.contigs.RAST.CDS.4235, ERR2230139.contigs.RAST.CDS.1801, ERR2230139.contigs.RAST.CDS.3875, ERR2230139.contigs.RAST.CDS.278, ERR2230139.contigs.RAST.CDS.383, ERR2230139.contigs.RAST.CDS.354, ERR2230139.contigs.RAST.CDS.381, ERR2230139.contigs.RAST.CDS.3254, ERR2230139.contigs.RAST.CDS.1922, ERR2230139.contigs.RAST.CDS.376, ERR2230139.contigs.RAST.CDS.399, ERR2230139.contigs.RAST.CDS.3873, ERR2230139.contigs.RAST.CDS.386, ERR2230139.contigs.RAST.CDS.2818, ERR2230139.contigs.RAST.CDS.374, ERR2230139.contigs.RAST.CDS.3487, ERR2230139.contigs.RAST.CDS.1318, ERR2230139.contigs.RAST.CDS.377, ERR2230139.contigs.RAST.CDS.3597, ERR2230139.contigs.RAST.CDS.395, ERR2230139.contigs.RAST.CDS.1776, ERR2230139.contigs.RAST.CDS.1890, ERR2230139.contigs.RAST.CDS.379, ERR2230139.contigs.RAST.CDS.4175, ERR2230139.contigs.RAST.CDS.3697, ERR2230139.contigs.RAST.CDS.1823, ERR2230139.contigs.RAST.CDS.372, ERR2230139.contigs.RAST.CDS.724, ERR2230139.contigs.RAST.CDS.373, ERR2230139.contigs.RAST.CDS.2645, ERR2230139.contigs.RAST.CDS.368, ERR2230139.contigs.RAST.CDS.2472, ERR2230139.contigs.RAST.CDS.375, ERR2230139.contigs.RAST.CDS.350, ERR2230139.contigs.RAST.CDS.225, ERR2230139.contigs.RAST.CDS.388, ERR2230139.contigs.RAST.CDS.769, ERR2230139.contigs.RAST.CDS.2819, ERR2230139.contigs.RAST.CDS.1824, ERR2230139.contigs.RAST.CDS.380, ERR2230139.contigs.RAST.CDS.910, ERR2230139.contigs.RAST.CDS.3807, ERR2230139.contigs.RAST.CDS.2820, ERR2230139.contigs.RAST.CDS.371, ERR2230139.contigs.RAST.CDS.1919, ERR2230139.contigs.RAST.CDS.385, ERR2230139.contigs.RAST.CDS.370, ERR2230139.contigs.RAST.CDS.1713, ERR2230139.contigs.RAST.CDS.3972, ERR2230139.contigs.RAST.CDS.1431, ERR2230139.contigs.RAST.CDS.397, ERR2230139.contigs.RAST.CDS.378, ERR2230139.contigs.RAST.CDS.4113, ERR2230139.contigs.RAST.CDS.771, ERR2230139.contigs.RAST.CDS.1911, ERR2230139.contigs.RAST.CDS.387, ERR2230139.contigs.RAST.CDS.2474, ERR2230139.contigs.RAST.CDS.384, ERR2230139.contigs.RAST.CDS.1921, ERR2230139.contigs.RAST.CDS.770, ERR2230139.contigs.RAST.CDS.3836, ERR2230139.contigs.RAST.CDS.394, ERR2230139.contigs.RAST.CDS.361, ERR2230139.contigs.RAST.CDS.1923, ERR2230139.contigs.RAST.CDS.2356, ERR2230139.contigs.RAST.CDS.389, ERR2230139.contigs.RAST.CDS.1592, ERR2230139.contigs.RAST.CDS.382, ERR2230139.contigs.RAST.CDS.2475, ERR2230139.contigs.RAST.CDS.390, ERR2230139.contigs.RAST.CDS.396, ERR2230139.contigs.RAST.CDS.362, ERR2230139.contigs.RAST.CDS.367, ERR2230139.contigs.RAST.CDS.363, ERR2230139.contigs.RAST.CDS.523, ERR2230139.contigs.RAST.CDS.365, ERR2230139.contigs.RAST.CDS.398, ERR2230139.contigs.RAST.CDS.2361, ERR2230139.contigs.RAST.CDS.1800, ERR2230139.contigs.RAST.CDS.3424, ERR2230139.contigs.RAST.CDS.2422, ERR2230139.contigs.RAST.CDS.3694, ERR2230139.contigs.RAST.CDS.364